# Protein translocation > nucleus > nucleocytoplasmic transport > nuclear pore complex (NPC) > central subcomplex

Organism: Capsicum annuum
Source: MapMan bin assignment (PLAZA 5.0)

Protein translocation > nucleus > nucleocytoplasmic transport > nuclear pore complex (NPC) > central subcomplex > nucleoporin (NUP98) (2):
- CAN.G273.3
- CAN.G370.51

Protein translocation > nucleus > nucleocytoplasmic transport > nuclear pore complex (NPC) > central subcomplex > nucleoporin (NUP62) (1):
- CAN.G899.26

Protein translocation > nucleus > nucleocytoplasmic transport > nuclear pore complex (NPC) > central subcomplex > nucleoporin (NUP58) (1):
CAN.G836.34

Protein translocation > nucleus > nucleocytoplasmic transport > nuclear pore complex (NPC) > central subcomplex > nucleoporin (NUP54) (1):
- CAN.G34.9

Protein translocation > nucleus > nucleocytoplasmic transport > nuclear pore complex (NPC) > central subcomplex > nucleoporin (NUP35) (1):
CAN.G438.5

Identifier: 23.5.1.1.6
Parent bin: Protein translocation > nucleus > nucleocytoplasmic transport > nuclear pore complex (NPC)
Child terms with annotated genes: Protein translocation > nucleus > nucleocytoplasmic transport > nuclear pore complex (NPC) > central subcomplex > nucleoporin (NUP98) (2); Protein translocation > nucleus > nucleocytoplasmic transport > nuclear pore complex (NPC) > central subcomplex > nucleoporin (NUP62) (1); Protein translocation > nucleus > nucleocytoplasmic transport > nuclear pore complex (NPC) > central subcomplex > nucleoporin (NUP58) (1); Protein translocation > nucleus > nucleocytoplasmic transport > nuclear pore complex (NPC) > central subcomplex > nucleoporin (NUP54) (1); Protein translocation > nucleus > nucleocytoplasmic transport > nuclear pore complex (NPC) > central subcomplex > nucleoporin (NUP35) (1)
